AGORA2 Roseburia faecis ERR1022321, a genome-scale metabolic model of Roseburia faecis ERR1022321: subsystems with one or two reactions

Glutathione metabolism
1. Alanyl Aminopeptidase (Cys-Gly) (AMPTASECG), EC 3.4.11.1, 3.4.11.2, 3.4.11.23, 3.4.13.-, 3.4.13.18
   L-cysteinylglycine + H2O → L-cysteine + Glycine  (cytosol)
   Genes: (ERR1022321.contigs.RAST.CDS.2324 or ERR1022321.contigs.RAST.CDS.1615) or ERR1022321.contigs.RAST.CDS.3197
2. Gamma-glutamyltransferase (GGTA), EC 2.3.2.2
   L-cysteinylglycine + L-glutamate → Reduced glutathione + H2O  (cytosol)

Beta-alanine metabolism
1. Aspartate 1-Decarboxylase (ASP1DC), EC 4.1.1.11, 4.1.1.15
   L-aspartate + H+ → beta-alanine + CO2  (cytosol)
   Genes: ERR1022321.contigs.RAST.CDS.2765

Biotin metabolism
1. biotin-carboxyl-carrier-protein:carbon-dioxide ligase (ADP-forming) (BTNCLi)
   Holocarboxylase (biotin covalent bound to Lys residue of apoC) + ATP + Bicarbonate → ADP + Carboxybiotin-carboxyl-carrier protein + H+ + phosphate  (cytosol)
   Genes: unknown genes and ERR1022321.contigs.RAST.CDS.2063
2. Biotin synthase (BTS4), EC 2.8.1.6
   S-Adenosyl-L-methionine + Dethiobiotin + Sulfur → Biotin + 5-Deoxyadenosine + H+ + L-methionine  (cytosol)
   Genes: ERR1022321.contigs.RAST.CDS.1580

Benzoate degradation
1. 4-carboxymuconolactone decarboxylase (CMLDC), EC 4.1.1.44
   2-Carboxy-2,5-dihydro-5-oxofuran-2-acetate + H+ → 5-Oxo-4,5-dihydrofuran-2-acetate + CO2  (cytosol)
   Genes: ERR1022321.contigs.RAST.CDS.1975 or ERR1022321.contigs.RAST.CDS.1976

Nucleotide sugar metabolism
1. Glucose-1-Phosphate Thymidylyltransferase (G1PTT), EC 2.7.7.24
   dTTP + D-Glucose 1-phosphate + H+ → dTDP-glucose(2-) + Diphosphate  (cytosol)
   Genes: ERR1022321.contigs.RAST.CDS.2673
2. DTDPglucose 4, 6-Dehydratase (TDPGDH), EC 4.2.1.46
   dTDP-glucose(2-) → dTDP-4-dehydro-6-deoxy-alpha-D-glucose(2-) + H2O  (cytosol)
   Genes: ERR1022321.contigs.RAST.CDS.1454 or ERR1022321.contigs.RAST.CDS.2214 or ERR1022321.contigs.RAST.CDS.2675

Lipopolysaccharide biosynthesis
1. Glucosyltransferase IV, reversible (GLCTR4r), EC 2.4.1.-
   phosphate + Sucrose ⇌ D-Fructose + D-Glucose 1-phosphate  (cytosol)
   Genes: ERR1022321.contigs.RAST.CDS.910
2. dTDP-4-dehydrorhamnose reductase, reversible (TDPDRRr), EC 1.1.1.133
   dTDP-4-dehydro-6-deoxy-L-mannose(2-) + H+ + NADPH ⇌ dTDP-L-rhamnose + NADP+  (cytosol)
   Genes: ERR1022321.contigs.RAST.CDS.2674

tRNA Charging
1. glutamyl-tRNA reductase (GLUTRR), EC 1.2.1.70
   L-Glutamyl-tRNA(Glu) + H+ + NADPH → L-Glutamate 1-semialdehyde + NADP+ + tRNA (Glu)  (cytosol)
   Genes: ERR1022321.contigs.RAST.CDS.1957
2. Glutamyl-tRNA synthetase (GLUTRS), EC 6.1.1.17
   ATP + L-glutamate + tRNA (Glu) → AMP + L-Glutamyl-tRNA(Glu) + Diphosphate  (cytosol)
   Genes: ERR1022321.contigs.RAST.CDS.1182

Biosynthesis of siderophore group nonribosomal peptides
1. isochorismatase (ICHORT), EC 3.3.2.1
   H2O + Isochorismate → 2,3-Dihydro-2,3-dihydroxybenzoate + Pyruvate  (cytosol)
   Genes: ERR1022321.contigs.RAST.CDS.1913 or ERR1022321.contigs.RAST.CDS.1563
2. Isochorismate pyruvate-lyase (salicylate-forming) (SALCS2), EC 4.1.99.-
   Isochorismate → Pyruvate + Salicylic acid, o-Hydroxybenzoic acid  (cytosol)
   Genes: ERR1022321.contigs.RAST.CDS.2863

Inositol phosphate metabolism
1. inositol 2 dehydrogenase (INS2D), EC 1.1.1.18
   myo-inositol + NAD+ → 2-Inosose + H+ + NADH  (cytosol)
   Genes: ERR1022321.contigs.RAST.CDS.936 or ERR1022321.contigs.RAST.CDS.2709

Squalene and cholesterol synthesis
1. Isopentenyl-Diphosphate D-Isomerase (IPDDI), EC 5.3.3.2
   Isopentenyl diphosphate ⇌ Dimethylallyl diphosphate  (cytosol)
   Genes: ERR1022321.contigs.RAST.CDS.3407

Naphthalene degradation
1. Spore photoproduct lyase (EC 4.1.99.-) (NP2MSUCCS)
   2-Methylnaphthalene + Fumarate → Naphthyl-2-methyl-succinic acid  (cytosol)
   Genes: ERR1022321.contigs.RAST.CDS.2863

Oxidative phosphorylation
1. Inorganic Diphosphatase (PPA), EC 3.6.1.1
   H2O + Diphosphate → H+ + 2 phosphate  (cytosol)
   Genes: ERR1022321.contigs.RAST.CDS.3338

Selenoamino acid metabolism
1. Selenophosphate Synthase (SELNPS), EC 2.7.9.3
   ATP + H2O + Selenide → AMP + phosphate + Selenophosphate  (cytosol)
   Genes: ERR1022321.contigs.RAST.CDS.2297

ROS detoxification
1. hydrogen peroxide reductase (thioredoxin) (THIORDXi), EC 1.11.1.7
   Hydrogen peroxide + Reduced thioredoxin → 2 H2O + Oxidized thioredoxin  (cytosol)
   Genes: ERR1022321.contigs.RAST.CDS.1780 or ERR1022321.contigs.RAST.CDS.536